# Protein modification > lipidation > glycophosphatidylinositol (GPI) anchor addition > GPI pre-assembly > GPI N-acetylglucosamine transferase complex > component PIG-A

Organism: Avicennia marina
Source: MapMan bin assignment (PLAZA 5.0)

Genes assigned to this bin (2):
- MSTRG.17732
- MSTRG.19754

Identifier: 18.3.4.1.1.1
Parent bin: Protein modification > lipidation > glycophosphatidylinositol (GPI) anchor addition > GPI pre-assembly > GPI N-acetylglucosamine transferase complex
